A KEGG organism pathway
Organism: Fusobacterium varium (Prokaryotes > Bacteria > Fusobacteriota > Fusobacterium)
Genes are placed on KEGG's reference pathway by orthology. The organism may not use every step.

Genes
- eno (FV113G1_02390): enolase [K01689; EC 4.2.1.11]
- pnp (FV113G1_08910): polynucleotide phosphorylase [K00962; EC 2.7.7.8]
- rnr (FV113G1_33230): ribonuclease R [K12573; EC 3.1.13.1]
- FV113G1_21890: RNA helicase [K05592; EC 5.6.2.7]
- recQ (FV113G1_09440): ATP-dependent DNA helicase RecQ [K03654; EC 5.6.2.4]
- rho (FV113G1_05350): transcription termination factor Rho [K03628]
- rny (FV113G1_28780): ribonuclease Y [K18682; EC 3.1.-.-]
- FV113G1_04140: mRNA degradation ribonucleases [K12574; EC 3.1.-.-]
- pfkA (FV113G1_07120): 6-phosphofructokinase [K00850; EC 2.7.1.11]
- dnaK (FV113G1_33400): molecular chaperone DnaK [K04043]
- groEL (FV113G1_24220): molecular chaperone GroEL [K04077; EC 5.6.1.7]

Name of this pathway: RNA degradation - Fusobacterium varium
KEGG pathway fva03018
Class: Genetic Information Processing > Folding, sorting and degradation

The correct processing, quality control and turnover of cellular RNA molecules are critical to many aspects in the expression of genetic information. In eukaryotes, two major pathways of mRNA decay exist and both pathways are initiated by poly(A) shortening of the mRNA. In the 5' to 3' pathway, this is followed by decapping which then permits the 5' to 3' exonucleolytic degradation of transcripts. In the 3' to 5' pathway, the exosome, a large multisubunit complex, plays a key role. The exosome exists in archaeal cells, too. In bacteria, endoribonuclease E, a key enzyme involved in RNA decay and processing, organizes a protein complex called degradosome. RNase E or R interacts with the phosphate-dependent exoribonuclease polynucleotide phosphorylase, DEAD-box helicases, and additional factors in the RNA-degrading complex.
